Enzyme classification > EC_4 lyases > EC_4.3 carbon-nitrogen lyase
Citrus clementina, MapMan bin assignment (PLAZA 5.0)

Identifier: 50.4.3
Parent bin: Enzyme classification > EC_4 lyases

Genes assigned to this bin (27):
Ciclev10018031m.g, LOC18043650, LOC18034059, LOC18051301, Ciclev10023327m.g, LOC18043652, LOC18050416, LOC18055557, Ciclev10033725m.g, Ciclev10033887m.g, LOC18045317, Ciclev10033299m.g, LOC18055555, Ciclev10006247m.g, LOC18051303, LOC18055558, LOC18036393, LOC18032091, LOC18044792, LOC18055556, LOC18044790, Ciclev10018246m.g, LOC18033435, LOC18045005, LOC18045849,
LOC18050418, LOC18043647
